Pentose phosphate pathway in Streptomyces lincolnensis

Class: Carbohydrate degradation. Proteins placed by automatic annotation (unreviewed entries).

Sub-pathway: D-glyceraldehyde 3-phosphate and beta-D-fructose 6-phosphate from D-ribose 5-phosphate and D-xylulose 5-phosphate (non-oxidative stage)
Step 2 of 3: transaldolase (EC 2.2.1.2). Genes: tal (SLINC_2232, A0A1B1M750), tal (SLINC_7064, A0A1B1ML33)
  D-sedoheptulose 7-phosphate + D-glyceraldehyde 3-phosphate = D-erythrose 4-phosphate + beta-D-fructose 6-phosphate [RHEA:17053]

Sub-pathway: D-ribulose 5-phosphate from D-glucose 6-phosphate (oxidative stage)
Step 1 of 3: glucose-6-phosphate dehydrogenase (NADP(+)) (EC 1.1.1.49); glucose-6-phosphate dehydrogenase [NAD(P)(+)] (EC 1.1.1.363). Genes: zwf (SLINC_2233, A0A1B1M7P0), zwf (SLINC_7063, A0A1B1ML91)
  D-glucose 6-phosphate + NADP(+) = 6-phospho-D-glucono-1,5-lactone + NADPH + H(+) [RHEA:15841]
Step 2 of 3: 6-phosphogluconolactonase (EC 3.1.1.31). Genes: pgl (SLINC_2235, A0A1B1M728)
  6-phospho-D-glucono-1,5-lactone + H2O = 6-phospho-D-gluconate + H(+) [RHEA:12556]
Step 3 of 3: phosphogluconate dehydrogenase (NADP(+)-dependent, decarboxylating) (EC 1.1.1.44). Genes: SLINC_7339 (A0A1B1MLZ1)
  6-phospho-D-gluconate + NADP(+) = D-ribulose 5-phosphate + CO2 + NADPH [RHEA:10116]
